Organism: Solanum tuberosum
Source: MapMan bin assignment (PLAZA 5.0)

Component NYC1 (1):
- LOC102601206 (probable chlorophyll(ide) b reductase NYC1, chloroplastic)

MapMan bin: Coenzyme metabolism > chlorophyll metabolism > chlorophyll catabolism > chlorophyll b reductase complex
Identifier: 7.13.2.4
Parent bin: Coenzyme metabolism > chlorophyll metabolism > chlorophyll catabolism
Child terms with annotated genes: Coenzyme metabolism > chlorophyll metabolism > chlorophyll catabolism > chlorophyll b reductase complex > component NYC1 (1)
